Organism: Nitrosomonas communis. Proteins placed by automatic annotation (unreviewed entries).

Member: ribonucleoside-diphosphate reductase (EC 1.17.4.1). Genes: AAW31_00790 (A0A0F7KK07), AAW31_00785 (A0A0F7KKR2), SAMN05421863_100253 (A0A1I4JGZ4), SAMN05421863_100254 (A0A1I4JH26)
  a 2'-deoxyribonucleoside 5'-diphosphate + [thioredoxin]-disulfide + H2O = a ribonucleoside 5'-diphosphate + [thioredoxin]-dithiol [RHEA:23252]

Pathway: DNA replication (genetic information processing) in Nitrosomonas communis.
